Sulfate assimilation in Upupa epops

Class: Sulfur metabolism. Proteins placed by automatic annotation (unreviewed entries).

Other members. Genes: Papss1 (UPUEPO_R11253, A0A7K6AL08), Papss2 (UPUEPO_R08170, A0A7K6BBC7)
